Organism: Nesterenkonia xinjiangensis. Proteins placed by automatic annotation (unreviewed entries).

Sub-pathway: (S)-allantoin from urate
Step 1 of 3: factor independent urate hydroxylase (EC 1.7.3.3). Genes: HNR09_001062 (A0A7Z0GKE9)
  urate + O2 + H2O = 5-hydroxyisourate + H2O2 [RHEA:21368]

Pathway: urate degradation (purine metabolism) in Nesterenkonia xinjiangensis.
